Archaeosine-tRNA biosynthesis in Marine Group I thaumarchaeote SCGC RSA3

Class: tRNA modification. Proteins placed by automatic annotation (unreviewed entries).

Member: tRNA-guanine(15) transglycosylase (EC 2.4.2.48). Genes: tgtA (SCCGRSA3_02349, A0A087RSA9)
  guanosine(15) in tRNA + 7-cyano-7-carbaguanine = 7-cyano-7-carbaguanosine(15) in tRNA + guanine [RHEA:43164]
